GDP-alpha-D-mannose biosynthesis in Tatumella morbirosei

Class: Nucleotide-sugar biosynthesis. Proteins placed by automatic annotation (unreviewed entries).

Sub-pathway: GDP-alpha-D-mannose from alpha-D-mannose 1-phosphate (GTP route)
Step 1 of 1: mannose-1-phosphate guanylyltransferase (EC 2.7.7.13). Genes: cpsB (HA49_06775, A0A095TEL0)
  alpha-D-mannose 1-phosphate + GTP + H(+) = GDP-alpha-D-mannose + diphosphate [RHEA:15229]
